Path2Models BMID000000141635: Various types of N-glycan biosynthesis
Organism: Strongylocentrotus purpuratus
17 reactions and 22 genes.
The model assigns no subsystems; reactions are grouped by the KEGG pathway of their KEGG reaction, so a group may be only a fragment of its pathway. Arrows are two-way because the pipeline did not curate directions.

1. R05984_c (MNXR16408_i), EC 3.2.1.114
   2 H2O + MNXM9313 ⇌ 2 D-mannopyranose + MNXM7900  (intracellular)
   Genes: 589339

2. MNXR59986_i, EC 2.4.1.143
   UDP + MNXM4136 ⇌ UDP-N-acetyl-alpha-D-glucosamine(2-) + MNXM7900  (intracellular)
   Genes: mgat2

3. UDP-N-acetyl-D-glucosamine:N-acetyl-D-glucosaminyl diphosphodolichol N-acetyl-D-glucosaminyltransferase (MNXR59657_i), EC 2.4.1.141
   H(+) + UDP + N,N'-Diacetylchitobiosyldiphosphodolichol ⇌ UDP-N-acetyl-alpha-D-glucosamine(2-) + N-Acetyl-D-glucosaminyldiphosphodolichol  (intracellular)
   Genes: LOC100887916 or LOC575376

4. MNXR59988_i, EC 2.4.1.145
   UDP + MNXM9270 ⇌ MNXM4136 + UDP-N-acetyl-alpha-D-glucosamine(2-)  (intracellular)
   Genes: LOC579015

5. MNXR59989_i, EC 2.4.1.68
   GDP-beta-L-fucose(2-) + MNXM4136 ⇌ GDP(2-) + MNXM9279  (intracellular)
   Genes: fut8

6. glycosyl transferase family 1 protein (MNXR60021_i), EC 2.4.1.131
   GDP-alpha-D-mannose + MNXM9326 ⇌ GDP(2-) + (alpha-D-Mannosyl)4-beta-D-mannosyl-diacetylchitobiosyldiphosphodolichol  (intracellular)
   Genes: alg11

7. R06258_c (MNXR36296_i), EC 2.4.1.258
   Dolichyl phosphate + MNXM9262 ⇌ Dolichyl phosphate D-mannose + (alpha-D-Mannosyl)4-beta-D-mannosyl-diacetylchitobiosyldiphosphodolichol  (intracellular)
   Genes: alg3

8. MNXR36298_i, EC 2.4.1.260
   Dolichyl phosphate + MNXM9273 ⇌ Dolichyl phosphate D-mannose + MNXM9265  (intracellular)
   Genes: alg12

9. R06261_c (MNXR36299_i), EC 2.4.1.261
   Dolichyl phosphate D-mannose + MNXM9273 ⇌ (alpha-D-Mannosyl)8-beta-D-mannosyl-diacetylchitobiosyldiphosphodolichol + Dolichyl phosphate  (intracellular)
   Genes: alg9

10. GDPmannose:glycolipid 1,3-alpha-D-mannosyltransferase (MNXR59757_i), EC 2.4.1.132
   GDP(2-) + alpha-D-Mannosyl-beta-D-mannosyl-diacetylchitobiosyldiphosphodolichol ⇌ beta-D-Mannosyldiacetylchitobiosyldiphosphodolichol + GDP-alpha-D-mannose  (intracellular)
   Genes: LOC589943

11. GDPmannose:chitobiosyldiphosphodolichol beta-D-mannosyltransferase (MNXR59659_i), EC 2.4.1.142
   GDP(2-) + beta-D-Mannosyldiacetylchitobiosyldiphosphodolichol ⇌ N,N'-Diacetylchitobiosyldiphosphodolichol + GDP-alpha-D-mannose  (intracellular)
   Genes: LOC587377

12. GDP-mannose:glycolipid 1,2-alpha-D-mannosyltransferase (MNXR60020_i), EC 2.4.1.131
   GDP-alpha-D-mannose + MNXM9296 ⇌ GDP(2-) + MNXM9326  (intracellular)
   Genes: alg11

13. GDP-D-mannose:D-Man-alpha-(1->3)-D-Man-beta-(1->4)-D-GlcNAc-beta-(1->4)-D-GlcNAc-diphosphodolichol alpha-6-mannosyltransferase (MNXR60052_i), EC 2.4.1.257
   GDP(2-) + MNXM9296 ⇌ alpha-D-Mannosyl-beta-D-mannosyl-diacetylchitobiosyldiphosphodolichol + GDP-alpha-D-mannose  (intracellular)
   Genes: LOC589943

14. R05983_c (MNXR59985_i), EC 2.4.1.101
   UDP + MNXM9313 ⇌ UDP-N-acetyl-alpha-D-glucosamine(2-) + MNXM9328  (intracellular)
   Genes: mgat1

15. R05982_c (MNXR16406_i), EC 3.2.1.113
   4 H2O + MNXM6479 ⇌ 4 D-mannopyranose + MNXM9328  (intracellular)
   Genes: LOC581367 or LOC592701

16. alpha 1,2-mannosyloligosaccharide alpha-D-mannohydrolase (MNXR16845_i), EC 3.2.1.113
   H2O + MNXM6479 ⇌ D-mannopyranose + MNXM7899  (intracellular)
   Genes: LOC581367 or LOC592701

17. R05976_c (MNXR36248_i), EC 2.4.99.18
   Dolichyl diphosphate + MNXM9288 ⇌ Protein asparagine + MNXM9308  (intracellular)
   Genes: stt3b or stt3a or rpn1 or LOC577399 or dad1 or rpn2 or ddost